NAD biosynthesis in Shewanella oneidensis MR-1

Genome GCF_000146165.2 (Gammaproteobacteria); 7 of 9 orthologous groups present.

- NadB, Aspartate oxidase (COG0029; EC 1.4.3.16): SO_RS06220 (WP_011071550.1, 537 aa), SO_RS14185 (WP_011072956.1, 517 aa), SO_RS16920 (WP_238560498.1, 481 aa)
- NadA, Quinolinate synthase (COG0379; EC 2.5.1.72): SO_RS10740 (WP_011072333.1, 357 aa)
- NadC, Nicotinate-nucleotide pyrophosphorylase (COG0157; EC 2.4.2.19): SO_RS02020 (WP_011070778.1, 293 aa)
- PncB, Nicotinate phosphoribosyltransferase (COG1488; EC 6.3.4.21): SO_RS09160 (WP_011072073.1, 490 aa)
- NadD, Nicotinate mononucleotide adenylyltransferase (COG1057; EC 2.7.7.18): SO_RS05405 (WP_011071402.1, 212 aa)
- NadE, NAD+ synthase (COG0171; EC 6.3.1.5): SO_RS09320 (WP_011072105.1, 276 aa)
- PncC, Nicotinamide mononucleotide deamidase (COG1546; EC 3.5.1.42): SO_RS01310 (WP_011070644.1, 424 aa)
Not found in this genome: NadR (COG1056), NadR3 (COG3172)
